Guanine degradation in Aliiruegeria haliotis

Class: Purine metabolism. Proteins placed by automatic annotation (unreviewed entries).

Sub-pathway: xanthine from guanine
Step 1 of 1: guanine deaminase (EC 3.5.4.3). Genes: CLV78_107148 (A0A2T0RM05), CLV78_10480 (A0A2T0RR60)
  guanine + H2O + H(+) = xanthine + NH4(+) [RHEA:14665]
